Organism: Mus musculus (translated from human by orthology)

Regulation collected from pathway and interaction resources:
1. Binding partners, no direction known: Egfr [HINT, IntAct; PMID 34591642, 35384245]; Eif6 [HPRD, SPIKE; PMID 16169070]; Grb2 [DOMINO, SPIKE; PMID 17474147]; Hsp90b1 [HINT, Lit-BM-17; PMID 21559462, 22119785, 24899641, 26496610, 33961781, 18264092, 23097496]; Sel1l [HINT, IntAct; PMID 18711132, 22119785, 26551274, 28827405, 29496332, 33961781]; Smad2 [HPRD, SPIKE; PMID 15231748]; Srebf2 [SPIKE; PMID 20936779]

Target: Os9
Identifier: Q8K2C7
Protein name: Protein OS-9